Homologous recombination - Dyella telluris
KEGG pathway dtl03440
Organism: Dyella telluris (Prokaryotes > Bacteria > other Gammaproteobacteria > Dyella)
Projected from a reference pathway through KEGG orthologs, so not all of it need apply to this organism.
Class: Genetic Information Processing > Replication and repair

Homologous recombination (HR) is essential for the accurate repair of DNA double-strand breaks (DSBs), potentially lethal lesions. HR takes place in the late S-G2 phase of the cell cycle and involves the generation of a single-stranded region of DNA, followed by strand invasion, formation of a Holliday junction, DNA synthesis using the intact strand as a template, branch migration and resolution. It is investigated that RecA/Rad51 family proteins play a central role. The breast cancer susceptibility protein Brca2 and the RecQ helicase BLM (Bloom syndrome mutated) are tumor suppressors that maintain genome integrity, at least in part, through HR.

[Genes]
* recJ (H8F01_18325): single-stranded-DNA-specific exonuclease RecJ [K07462; EC 3.1.-.-]
* ssb (H8F01_13305): single-stranded DNA-binding protein [K03111]
* recF (H8F01_10005): DNA replication/repair protein RecF [K03629]
* recO (H8F01_21520): DNA repair protein RecO [K03584]
* recR (H8F01_17440): recombination protein RecR [K06187]
* recA (H8F01_04030): recombinase RecA [K03553]
* polA (H8F01_07670): DNA polymerase I [K02335; EC 2.7.7.7]
* ruvA (H8F01_13735): Holliday junction branch migration protein RuvA [K03550]
* ruvB (H8F01_13745): Holliday junction branch migration DNA helicase RuvB [K03551; EC 5.6.2.4]
* ruvC (H8F01_13730): crossover junction endodeoxyribonuclease RuvC [K01159; EC 3.1.21.10]
* recG (H8F01_12695): ATP-dependent DNA helicase RecG [K03655; EC 5.6.2.4]
* recB (H8F01_03475): exodeoxyribonuclease V subunit beta [K03582; EC 3.1.11.5]
* recC (H8F01_03470): exodeoxyribonuclease V subunit gamma [K03583; EC 3.1.11.5]
* recD (H8F01_03480): exodeoxyribonuclease V subunit alpha [K03581; EC 3.1.11.5]
* dnaE (H8F01_00880): DNA polymerase III subunit alpha [K02337; EC 2.7.7.7]
* dnaE (H8F01_04620): DNA polymerase III subunit alpha [K02337; EC 2.7.7.7]
* dnaN (H8F01_10000): DNA polymerase III subunit beta [K02338; EC 2.7.7.7]
* dnaX (H8F01_17430): DNA polymerase III subunit gamma/tau [K02343; EC 2.7.7.7]
* holA (H8F01_15590): DNA polymerase III subunit delta [K02340; EC 2.7.7.7]
* holB (H8F01_17550): DNA polymerase III subunit delta' [K02341; EC 2.7.7.7]
* dnaQ (H8F01_21655): DNA polymerase III subunit epsilon [K02342; EC 2.7.7.7]
* H8F01_05985: DNA polymerase III subunit chi [K02339; EC 2.7.7.7]
* H8F01_06940: primosomal protein N' [K04066; EC 5.6.2.4]
